Fatty acid beta-oxidation in Aquamicrobium aerolatum DSM 21857

Class: Lipid metabolism. Proteins placed by automatic annotation (unreviewed entries).

Member: 3-hydroxyacyl-CoA dehydrogenase (EC 1.1.1.35). Genes: SAMN03080618_00080 (A0A1I3HAW8), SAMN03080618_00211 (A0A1I3HIX0)
  a (3S)-3-hydroxyacyl-CoA + NAD(+) = a 3-oxoacyl-CoA + NADH + H(+) [RHEA:22432]
Other members. Genes: SAMN03080618_01400 (A0A1I3L6Q4)
